UMP biosynthesis via salvage pathway in Hassallia byssoidea VB512170

Class: Pyrimidine metabolism. Proteins placed by automatic annotation (unreviewed entries).

Sub-pathway: UMP from uracil
Step 1 of 1: uracil phosphoribosyltransferase (EC 2.4.2.9). Genes: upp (PI95_013635, A0A846H7G8), upp (PI95_030890, A0A846HIU5)
  UMP + diphosphate = 5-phospho-alpha-D-ribose 1-diphosphate + uracil [RHEA:13017]
